Type III secretion system in Syntrophobacter fumaroxidans MPOB

Genome GCF_000014965.1 (Thermodesulfobacteriota); 2 of 37 orthologous groups present.

- MltE, Lytic murein transglycosylase or regulatory protein (may contain LysM/invasin domain), includes type III secretion system proteins IagB/IpgF/YsaH (COG0741): SFUM_RS00270 (WP_011696926.1, 211 aa), SFUM_RS02690 (WP_011697396.1, 247 aa), SFUM_RS03900 (WP_208597104.1, 168 aa)
- YopM, Type III secretion system effector YopM, contains leucine-rich repeats (COG4886): SFUM_RS15585 (WP_011699845.1, 789 aa)
Not found in this genome: FlgN (COG3418), LcrH (COG6021), LcrQ (COG6030), SctA (COG6009), SctB (COG6010), SctD (COG6011), SctE (COG5613), SctF (COG6012), SctG (COG3126), SctI (COG6013), SctJ (COG4669), SctK (COG6014), SctL (COG1317), SctN (COG1157), SctO (COG6015), SctP (COG6016), SctQ (COG1886), SctR (COG4790), SctS (COG4794), SctT (COG4791), SctU (COG4792), SctV (COG4789), SctW (COG6017), SycN (COG6023), TyeA (COG6024), YlqH (COG2257), YopE (COG6025), YopH (COG5599), YopP (COG6026), YopR (COG6028), YopT (COG6029), YscB (COG6020), YscE (COG6019), YscG (COG6018), YscX (COG6022)
